Organism: Meridianimarinicoccus roseus. Proteins placed by automatic annotation (unreviewed entries).

Sub-pathway: lipid IV(A) from (3R)-3-hydroxytetradecanoyl-[acyl-carrier-protein] and UDP-N-acetyl-alpha-D-glucosamine
Step 1 of 6: acyl-[acyl-carrier-protein]--UDP-N-acetylglucosamine O-acyltransferase (EC 2.3.1.129). Genes: lpxA (DKT77_07600, A0A2V2LCW4)
  a (3R)-hydroxyacyl-[ACP] + UDP-N-acetyl-alpha-D-glucosamine = a UDP-3-O-[(3R)-3-hydroxyacyl]-N-acetyl-alpha-D-glucosamine + holo-[ACP] [RHEA:67812]
Step 2 of 6: UDP-3-O-acyl-N-acetylglucosamine deacetylase (EC 3.5.1.108). Genes: lpxC (DKT77_16270, A0A2V2LEP6)
  a UDP-3-O-[(3R)-3-hydroxyacyl]-N-acetyl-alpha-D-glucosamine + H2O = a UDP-3-O-[(3R)-3-hydroxyacyl]-alpha-D-glucosamine + acetate [RHEA:67816]
Step 6 of 6: tetraacyldisaccharide 4'-kinase (EC 2.7.1.130). Genes: lpxK (DKT77_09690, A0A2V2LI78)
  a lipid A disaccharide + ATP = a lipid IVA + ADP + H(+) [RHEA:67840]

Pathway: lipid IV(A) biosynthesis (glycolipid biosynthesis) in Meridianimarinicoccus roseus.
